Gut microbiome atlas model msp_0608: Drug metabolism - other enzymes
Organism: Muribaculaceae bacterium sp7 (metagenomic species pangenome msp_0608)
10 reactions.
The model file names no subsystems; reactions are grouped by the subsystem or pathway that their identifiers have in BiGG, VMH, KEGG or MetaCyc, so a group may be only a fragment of its pathway.

reaction | equation | compartment | EC | gene rule | PMID
rxn11749: 5'-deoxy-5-fluorocytidine aminohydrolase | NH3 + Doxifluridine => H2O + H+ + 5'-Deoxy-5-fluorocytidine | cytosol | 3.5.4.5 | - | -
rxn11757: 5-fluorouridine:phosphate alpha-D-ribosyltransferase | Ribose 1-phosphate + 5-FU <=> Phosphate + H+ + 5-Fluorouridine | cytosol | 2.4.2.3 | - | -
rxn11760: ATP:5-fluorouridine 5'-phosphotransferase | ATP + 5-Fluorouridine <=> ADP + 5-Fluorouridine monophosphate | cytosol | 2.7.1.48 | - | -
rxn11759: 5-fluorouridine monophosphate:diphosphate | PRPP + 5-FU => PPi + 5-Fluorouridine monophosphate | cytosol | 2.4.2.10 | - | -
rxn11761: ATP:5-fluorodeoxyuridine 5'-phosphotransferase | ATP + Floxuridine => ADP + 5-Fluorodeoxyuridine monophosphate | cytosol | 2.7.1.21 | - | -
rxn11765: 6-thioinosine 5'-monophosphate:diphosphate | PRPP + Mercaptopurine <=> PPi + 6-Thioinosine 5'-monophosphate | cytosol | 2.4.2.8 | - | -
rxn11768: 6-thioinosine 5'-monophosphate:NAD+ oxidoreductase | H2O + NAD + 6-Thioinosine 5'-monophosphate <=> NADH + H+ + 6-Thioxanthine 5'-monophosphate | cytosol | 1.1.1.205 | - | -
rxn11766: 6-methylthiopurine 5'-monophosphate ribonucleotide:diphosphate | PRPP + 6-Methylmercaptopurine => PPi + 6-Methylthioinosine-5'-monophosphate | cytosol | 2.4.2.8 | - | -
rxn11773: 6-thioguanosine monophosphate:diphosphate | PRPP + Thioguanine <=> PPi + 6-Thioguanosine monophosphate | cytosol | 2.4.2.8 | - | -
rxn11772: 6-thioxanthine 5'-monophosphate:L-glutamine amido-ligase | PPi + AMP + L-Glutamate + H+ + 6-Thioguanosine monophosphate => H2O + ATP + L-Glutamine + 6-Thioxanthine 5'-monophosphate | cytosol | 6.3.5.2 | - | -